AGORA2 Lactobacillus amylovorus 30SC: Toluene degradation
Organism: Lactobacillus amylovorus 30SC
3 reactions and 3 genes.
Reactions are grouped by the subsystem they have in other AGORA2 strains.

reaction | equation | compartment | EC | gene rule | PMID
Benzyl alcohol dehydrogenase | 3-Methylbenzyl alcohol + NAD+ ⇌ 3-Methylbenzaldehyde + H+ + NADH | cytoplasm | - | WP_013641911.1 or WP_013641771.1 | -
Benzyl alcohol:NAD+ oxidoreductase | Hydroxymethylbenzene|Phenylcarbinol|Phenylmethanol|Benzenemethanol|alpha-Hydroxytoluene|Benzyl alcohol + NAD+ ⇌ Benzaldehyde + H+ + NADH | cytoplasm | - | WP_013641771.1 or WP_013641911.1 | -
4-Carboxymethyl-4-methylbut-2-en-1,4-olide methylmutase | 4-Methylmuconolactone ⇌ 3-Methylmuconolactone | cytoplasm | - | WP_022087251.1 | -

Genes: WP_013641911.1, WP_013641771.1, WP_022087251.1